Redox homeostasis > ascorbate-based redox regulation > cyt-b561 electron shuttle hemoprotein (CYBASC)
Ceratophyllum demersum, MapMan bin assignment (PLAZA 5.0)

Identifier: 10.5.5
Parent bin: Redox homeostasis > ascorbate-based redox regulation

Genes assigned to this bin (5):
CDE06G2025 CDE07G1506 CDE07G0105 CDE11G0628 CDE09G0178
